Nicotinate and nicotinamide metabolism - Sulfitobacter alexandrii
KEGG pathway suam00760
Organism: Sulfitobacter alexandrii (Prokaryotes > Bacteria > Alphaproteobacteria > Sulfitobacter)
Projected from a reference pathway through KEGG orthologs, so not all of it need apply to this organism.
Class: Metabolism > Metabolism of cofactors and vitamins

NAD biosynthesis, aspartate => quinolinate => NAD (module M00115, complete in this genome):
(1) L-Aspartate => Iminoaspartate. L-Aspartate + Oxygen <=> Iminoaspartate + Hydrogen peroxide (R00481, EC 1.4.3.16). Catalysed by L-aspartate oxidase: BOO69_22055.
(2) Iminoaspartate => Quinolinate. Quinolinate + 2 H2O + Orthophosphate <=> Iminoaspartate + Glycerone phosphate (R04292, EC 2.5.1.72). Catalysed by quinolinate synthase: BOO69_22050.
(3) Quinolinate => Nicotinate D-ribonucleotide. Nicotinate D-ribonucleotide + Diphosphate + CO2 <=> Quinolinate + 5-Phospho-alpha-D-ribose 1-diphosphate (R03348, EC 2.4.2.19). Catalysed by nicotinate-nucleotide pyrophosphorylase (carboxylating): BOO69_22060.
(4) Nicotinate D-ribonucleotide <=> Deamino-NAD+. ATP + Nicotinate D-ribonucleotide <=> Diphosphate + Deamino-NAD+ (R03005, EC 2.7.7.18). Catalysed by nicotinate-nucleotide adenylyltransferase: BOO69_15340.
(5) Deamino-NAD+ => NAD+. ATP + Deamino-NAD+ + Ammonia <=> AMP + Diphosphate + NAD+ (R00189, EC 6.3.1.5). Catalysed by NAD+ synthase: BOO69_15515.

Further reactions:
Maleic acid <=> Fumarate (R01087, EC 5.2.1.1). Catalysed by maleate isomerase: BOO69_15110.
Succinate semialdehyde => Succinate. Succinate semialdehyde + NAD+ + H2O <=> Succinate + NADH + H+ (R00713, EC 1.2.1.16). Catalysed by succinate-semialdehyde dehydrogenase / glutarate-semialdehyde dehydrogenase: gabD (BOO69_00910), BOO69_02855, BOO69_04530, BOO69_13325, BOO69_22520.
Succinate semialdehyde => Succinate. Succinate semialdehyde + NADP+ + H2O <=> Succinate + NADPH + H+ (R00714, EC 1.2.1.16, 1.2.1.79). Catalysed by succinate-semialdehyde dehydrogenase / glutarate-semialdehyde dehydrogenase: gabD, BOO69_02855, BOO69_04530, BOO69_13325, BOO69_22520.
6-Hydroxynicotinate => 6-Oxo-1,4,5,6-tetrahydronicotinate. 6-Hydroxynicotinate + Reduced ferredoxin <=> 6-Oxo-1,4,5,6-tetrahydronicotinate + Oxidized ferredoxin (R03164, EC 1.3.7.1). Catalysed by 6-hydroxynicotinate reductase: BOO69_08865.
Nicotinate D-ribonucleotide <=> Nicotinate. Nicotinate D-ribonucleotide + Diphosphate + ADP + Orthophosphate <=> Nicotinate + 5-Phospho-alpha-D-ribose 1-diphosphate + ATP + H2O + H+ (R01724, EC 6.3.4.21). Catalysed by nicotinate phosphoribosyltransferase: BOO69_17345.
Nicotinate D-ribonucleotide => Nicotinate D-ribonucleoside. Nicotinate D-ribonucleotide + H2O <=> Nicotinate D-ribonucleoside + Orthophosphate (R03346, EC 3.1.3.5). Catalysed by 5'/3'-nucleotidase: BOO69_11115; 5'-nucleotidase / UDP-sugar diphosphatase: BOO69_04430.
Nicotinate D-ribonucleoside <=> Nicotinate. Nicotinate D-ribonucleoside + Orthophosphate <=> Nicotinate + alpha-D-Ribose 1-phosphate + H+ (R02295, EC 2.4.2.1). Catalysed by purine-nucleoside phosphorylase: BOO69_13605.
Deamino-NAD+ => Nicotinate D-ribonucleotide. Deamino-NAD+ + H2O <=> AMP + Nicotinate D-ribonucleotide (R03004, EC 3.6.1.22, 3.6.1.9). Catalysed by NAD+ diphosphatase: BOO69_15720; nucleoside triphosphate diphosphatase: BOO69_10070.
Nicotinamide => Nicotinate. Nicotinamide + H2O <=> Nicotinate + Ammonia (R01268, EC 3.5.1.19). Catalysed by nicotinamidase/pyrazinamidase: BOO69_17360.
NAD+ => Nicotinamide D-ribonucleotide. NAD+ + H2O <=> AMP + Nicotinamide D-ribonucleotide (R00103, EC 3.6.1.22, 3.6.1.9). Catalysed by NAD+ diphosphatase: BOO69_15720; nucleoside triphosphate diphosphatase: BOO69_10070.
Nicotinamide D-ribonucleotide <=> NAD+. ATP + Nicotinamide D-ribonucleotide <=> Diphosphate + NAD+ (R00137, EC 2.7.7.18). Catalysed by nicotinate-nucleotide adenylyltransferase: BOO69_15340.
NAD+ => NADP+. ATP + NAD+ <=> ADP + NADP+ (R00104, EC 2.7.1.23). Catalysed by NAD+ kinase: BOO69_04205.
NAD+ => Nicotinamide. NAD+ + Histone N6-acetyl-L-lysine + H2O <=> Nicotinamide + Histone-L-lysine + O-Acetyl-ADP-ribose + H+ (R10633, EC 2.3.1.286). Catalysed by NAD-dependent protein deacetylase/lipoamidase: BOO69_02575.
NAD+ => Nicotinamide. NAD+ + Protein N6-acetyl-L-lysine + H2O <=> Nicotinamide + Protein lysine + O-Acetyl-ADP-ribose + H+ (R10634, EC 2.3.1.286). Catalysed by NAD-dependent protein deacetylase/lipoamidase: BOO69_02575.
NAD+ <=> NADP+. NADPH + NAD+ + H+ <=> NADP+ + NADH + H+ (R13176, EC 7.1.1.1). Catalysed by proton-translocating NAD(P)+ transhydrogenase subunit alpha: BOO69_06415; proton-translocating NAD(P)+ transhydrogenase subunit beta: pntB (BOO69_06420).
Nicotinamide D-ribonucleotide => Nicotinate D-ribonucleotide. Nicotinamide D-ribonucleotide + H2O <=> Nicotinate D-ribonucleotide + Ammonia (R02322, EC 3.5.1.42). Catalysed by nicotinamide-nucleotide amidase: BOO69_07710.
Nicotinamide D-ribonucleotide => Nicotinamide-beta-riboside. Nicotinamide D-ribonucleotide + H2O <=> Nicotinamide-beta-riboside + Orthophosphate (R02323, EC 3.1.3.5). Catalysed by 5'/3'-nucleotidase: BOO69_11115; 5'-nucleotidase / UDP-sugar diphosphatase: BOO69_04430.
Nicotinamide-beta-riboside <=> Nicotinamide. Nicotinamide-beta-riboside + Orthophosphate <=> Nicotinamide + alpha-D-Ribose 1-phosphate (R02294, EC 2.4.2.1). Catalysed by purine-nucleoside phosphorylase: BOO69_13605.

Modules complete in this genome:
NAD biosynthesis, aspartate => quinolinate => NAD (M00115)
